# RNA degradation - Candidatus Sulfurimonas baltica
KEGG pathway sbal03018
Organism: Candidatus Sulfurimonas baltica (Prokaryotes > Bacteria > Campylobacterota > Sulfurimonas)
Genes are placed on KEGG's reference pathway by orthology. The organism may not use every step.
Class: Genetic Information Processing > Folding, sorting and degradation

The correct processing, quality control and turnover of cellular RNA molecules are critical to many aspects in the expression of genetic information. In eukaryotes, two major pathways of mRNA decay exist and both pathways are initiated by poly(A) shortening of the mRNA. In the 5' to 3' pathway, this is followed by decapping which then permits the 5' to 3' exonucleolytic degradation of transcripts. In the 3' to 5' pathway, the exosome, a large multisubunit complex, plays a key role. The exosome exists in archaeal cells, too. In bacteria, endoribonuclease E, a key enzyme involved in RNA decay and processing, organizes a protein complex called degradosome. RNase E or R interacts with the phosphate-dependent exoribonuclease polynucleotide phosphorylase, DEAD-box helicases, and additional factors in the RNA-degrading complex.

Genes:
  HUE88_10145: RNA pyrophosphohydrolase [K08311; EC 3.6.1.-]
  eno (HUE88_13230): phosphopyruvate hydratase [K01689; EC 4.2.1.11]
  HUE88_10895: polyribonucleotide nucleotidyltransferase [K00962; EC 2.7.7.8]
  HUE88_00140: DEAD/DEAH box helicase [K11927; EC 5.6.2.7]
  HUE88_06585: DEAD/DEAH box helicase [K11927; EC 5.6.2.7]
  HUE88_09780: DEAD/DEAH box helicase [K11927; EC 5.6.2.7]
  HUE88_02295: VacB/RNase II family 3'-5' exoribonuclease [K12573; EC 3.1.13.1]
  HUE88_01635: DEAD/DEAH box helicase [K05592; EC 5.6.2.7]
  recQ (HUE88_12540): DNA helicase RecQ [K03654; EC 5.6.2.4]
  rho (HUE88_02450): transcription termination factor Rho [K03628]
  rny (HUE88_08100): ribonuclease Y [K18682; EC 3.1.-.-]
  HUE88_13650: ribonuclease J [K12574; EC 3.1.-.-]
  HUE88_11970: 6-phosphofructokinase [K00850; EC 2.7.1.11]
  dnaK (HUE88_10105): molecular chaperone DnaK [K04043]
  groL (HUE88_09640): chaperonin GroEL [K04077; EC 5.6.1.7]
  HUE88_02260: RNA degradosome polyphosphate kinase [K00937; EC 2.7.4.1]
  ppk2 (HUE88_04710): polyphosphate kinase 2 [K22468; EC 2.7.4.34]
  ppk2 (HUE88_12190): polyphosphate kinase 2 [K22468; EC 2.7.4.34]
